# Protein biosynthesis > aminoacyl-tRNA synthetase activities > isoleucine-tRNA ligase

Organism: Physcomitrium patens
Source: MapMan bin assignment (MapMan store resource 542)

Genes assigned to this bin (3):
- pp3c16_16950v3.1
- pp3s46_440v3.1
- pp3c17_5990v3.1

Identifier: 17.2.11
Parent bin: Protein biosynthesis > aminoacyl-tRNA synthetase activities
